Carbohydrate-active enzymes of one genome, by CAZy family (locus or protein name [GenBank protein]).
Glycoside Hydrolases (GH) in 43 proteins; GlycosylTransferases (GT) in 66 proteins; Polysaccharide Lyases (PL) in 1 proteins; Carbohydrate Esterases (CE) in 8 proteins; Carbohydrate-Binding Modules (CBM) in 6 proteins

GH3
  HAP54_000014205 [WYJ41893.1]
  HAP54_000037965 (NagZ) [WYJ37348.1]
  HAP54_000027120 [WYJ35455.1]
GH5
  HAP54_000020495 [WYJ42951.1]
  HAP54_000003830 [WYJ40114.1]
GH12
  HAP54_000002140 [WYJ39821.1]
GH13
  HAP54_000015110 [WYJ42042.1]
  HAP54_000023875 (TreS) [WYJ43469.1]
  HAP54_000018860 [WYJ42677.1]
  HAP54_000023855 (TreY) [WYJ43465.1]
  HAP54_000023880 (fragment) [WYJ43470.1]
GH15
  HAP54_000023890 [WYJ43472.1]
GH16
  HAP54_000020510 [WYJ42953.1]
  HAP54_000009590 [WYJ41086.1]
GH17
  HAP54_000037425 [WYJ37251.1]
  HAP54_000006370 [WYJ43785.1]
GH17+GT2
  HAP54_000037435 [WYJ37253.1]
GH23
  HAP54_000033005 [WYJ36488.1]
  HAP54_000043970 [WYJ44230.1]
  HAP54_000041260 [WYJ37918.1]
  HAP54_000035985 [WYJ37010.1]
GH28
  HAP54_000023060 [WYJ43356.1]
GH39
  HAP54_000030345 [WYJ36021.1]
GH77
  HAP54_000023885 (MalQ) [WYJ43471.1]
GH79
  HAP54_000046315 [WYJ38807.1]
GH102
  HAP54_000011710 [WYJ43847.1]
GH103
  HAP54_000043390 [WYJ38309.1]
  HAP54_000017720 [WYJ43918.1]
  HAP54_000002825 [WYJ39936.1]
  HAP54_000035170 [WYJ36876.1]
  HAP54_000001455 [WYJ39726.1]
  HAP54_000003285 [WYJ40017.1]
  HAP54_000037845 [WYJ37324.1]
GH110
  HAP54_000039445 [WYJ37604.1]
GH130
  HAP54_000011565 [WYJ41439.1]
GH166
  HAP54_000000230 [WYJ39555.1]
GH176
  HAP54_000045550 [WYJ38681.1]
GHnc
  HAP54_000003800 [WYJ40108.1]
  HAP54_000024810 [WYJ43639.1]
GT2
  HAP54_000002495 [WYJ39874.1]
  HAP54_000036260 [WYJ44146.1]
  HAP54_000023580 [WYJ43424.1]
  HAP54_000023715 (fragment) [WYJ43440.1]
  HAP54_000005730 [WYJ40428.1]
  HAP54_000029875 [WYJ35935.1]
  HAP54_000002315 (NodC) [WYJ39844.1]
  HAP54_000003790 [WYJ40106.1]
  HAP54_000030460 [WYJ36042.1]
  HAP54_000030465 [WYJ36043.1]
  HAP54_000020500 [WYJ42952.1]
  HAP54_000020475 [WYJ42947.1]
  HAP54_000028870 [WYJ35761.1]
  HAP54_000030410 [WYJ36032.1]
GT2+GT2+GT25
  HAP54_000032030 (fragment) [WYJ36327.1]
GT4
  HAP54_000027500 [WYJ35519.1]
  HAP54_000024925 [WYJ43659.1]
  HAP54_000032345 (fragment) [WYJ36377.1]
  HAP54_000027485 [WYJ35516.1]
  HAP54_000011570 [WYJ41440.1]
  HAP54_000000185 (PelF) [WYJ39548.1]
  HAP54_000027880 [WYJ44058.1]
  HAP54_000032315 [WYJ36371.1]
  HAP54_000047725 (fragment) [WYJ39046.1]
  HAP54_000030475 [WYJ36045.1]
  HAP54_000020455 [WYJ42943.1]
  HAP54_000027495 [WYJ35518.1]
  HAP54_000032155 [WYJ36345.1]
  HAP54_000030340 [WYJ36020.1]
  HAP54_000027995 [WYJ35609.1]
  HAP54_000047710 [WYJ39043.1]
  HAP54_000034885 [WYJ36823.1]
  HAP54_000033875 [WYJ36643.1]
  HAP54_000030360 [WYJ36024.1]
  HAP54_000020470 [WYJ42946.1]
  HAP54_000034895 [WYJ36825.1]
  HAP54_000030305 [WYJ36013.1]
  HAP54_000045560 [WYJ38683.1]
GT5
  HAP54_000048250 (GlgA) [WYJ39133.1]
  HAP54_000045525 (GlgA) [WYJ38676.1]
GT9
  HAP54_000027885 (WaaF) [WYJ44059.1]
GT19
  HAP54_000038165 (LpxB) [WYJ37379.1]
GT20
  HAP54_000010810 (OtsA) [WYJ41302.1]
  HAP54_000025315 [WYJ35140.1]
GT22
  HAP54_000005870 [WYJ40451.1]
GT23
  HAP54_000002280 [WYJ39838.1]
GT28
  HAP54_000025605 (MurG) [WYJ35191.1]
GT30
  HAP54_000002440 [WYJ39863.1]
GT32
  HAP54_000013315 [WYJ41746.1]
GT35
  HAP54_000009060 [WYJ40990.1]
GT39
  HAP54_000003425 [WYJ40038.1]
GT51
  HAP54_000015415 (MtgA) [WYJ42093.1]
  HAP54_000040265 [WYJ37747.1]
  HAP54_000036245 (PbpC) [WYJ37053.1]
  HAP54_000015155 [WYJ42049.1]
  HAP54_000034845 [WYJ36817.1]
  HAP54_000044440 [WYJ38490.1]
  HAP54_000030120 [WYJ44084.1]
GT119
  HAP54_000025600 (FtsW) [WYJ35190.1]
GT121
  HAP54_000027900 [WYJ35590.1]
GTnc
  HAP54_000027910 [WYJ35592.1]
  HAP54_000003780 [WYJ40104.1]
  HAP54_000002965 [WYJ39962.1]
  HAP54_000030420 [WYJ36034.1]
PL12
  HAP54_000030355 [WYJ36023.1]
CE4
  HAP54_000012850 [WYJ41667.1]
  HAP54_000041490 [WYJ37960.1]
  HAP54_000002320 (NodB) [WYJ39845.1]
  HAP54_000046230 (PuuE) [WYJ38795.1]
  HAP54_000041485 [WYJ37959.1]
  HAP54_000034105 [WYJ36682.1]
CE8
  HAP54_000023065 [WYJ43357.1]
CE11
  HAP54_000025655 (LpxC) [WYJ35200.1]
CBM48+GH13
  HAP54_000023865 (GlgX) [WYJ43467.1]
  HAP54_000023870 (GlgB) [WYJ43468.1]
  HAP54_000009280 (GlgX) [WYJ41029.1]
  HAP54_000023860 (TreZ) [WYJ43466.1]
CBM50
  HAP54_000010470 [WYJ41243.1]
CBM50+CBM50
  HAP54_000037905 [WYJ37336.1]

The entry described above is Bradyrhizobium sp. 2S1.